Other Amino Acid Metabolism in Rhizobium tropici CIAT 899
Subsystem of EMBL GEMs Rhizobium tropici CIAT 899, a genome-scale metabolic model of Rhizobium tropici CIAT 899. It holds 3 reactions and 3 genes.
The model file names no subsystems; reactions are grouped by the subsystem or pathway that their identifiers have in BiGG, VMH, KEGG or MetaCyc, so a group may be only a fragment of its pathway.

1. Choline dehydrogenase, EC 1.1.1.1
   Choline + NAD+ => Betaine aldehyde + H+ + NADH  (cytosol)
   Genes: WP_015339125.1

2. D amino acid oxidase, EC 1.4.3.3
   D-Alanine + H2O + O2 => Hydrogen peroxide + Ammonium + Pyruvate  (cytosol)
   Genes: WP_015343681.1

3. G glutamyltransferase, EC 2.3.2.2
   L-Alanine + Reduced glutathione => Cys-Gly + 5 L Glutamyl L alanine  (cytosol)
   Genes: WP_015340938.1

Genes: WP_015339125.1, WP_015343681.1, WP_015340938.1